Arginine biosynthesis - Alteromonas algae
KEGG pathway aale00220
Organism: Alteromonas algae (Prokaryotes > Bacteria > other Gammaproteobacteria > Alteromonas)
Projected from a reference pathway through KEGG orthologs, so not all of it need apply to this organism.
Only part of this genome's gene assignments is listed here.
Class: Metabolism > Amino acid metabolism

[Ornithine biosynthesis, glutamate => ornithine (module M00028, partly present)]
Step 1: L-Glutamate => N-Acetyl-L-glutamate. Acetyl-CoA + L-Glutamate <=> CoA + N-Acetyl-L-glutamate (R00259, EC 2.3.1.1). Catalysed by amino-acid N-acetyltransferase: argA (ACOJRU_01965).
Step 2: N-Acetyl-L-glutamate => N-Acetyl-L-glutamate 5-phosphate. ATP + N-Acetyl-L-glutamate <=> ADP + N-Acetyl-L-glutamate 5-phosphate (R02649, EC 2.7.2.8). Catalysed by acetylglutamate kinase: argB (ACOJRU_01985).
Step 3: N-Acetyl-L-glutamate 5-phosphate => N-Acetyl-L-glutamate 5-semialdehyde. N-Acetyl-L-glutamate 5-semialdehyde + Orthophosphate + NADP+ <=> N-Acetyl-L-glutamate 5-phosphate + NADPH + H+ (R03443, EC 1.2.1.38). Catalysed by N-acetyl-gamma-glutamyl-phosphate reductase: argC (ACOJRU_01990).
Step 4: N-Acetyl-L-glutamate 5-semialdehyde => N-Acetylornithine. Reaction R02283.
Step 5: N-Acetylornithine => L-Ornithine. Reaction R00669 or R02282.

[Further reactions]
* N-(L-Arginino)succinate => L-Arginine + Fumarate. N-(L-Arginino)succinate <=> Fumarate + L-Arginine (R01086, EC 4.3.2.1). Catalysed by argininosuccinate lyase: argH (ACOJRU_01970).
* Ammonia => L-Glutamine. ATP + L-Glutamate + Ammonia <=> ADP + Orthophosphate + L-Glutamine (R00253, EC 6.3.1.2). Catalysed by glutamine synthetase: glnA (ACOJRU_13915).
* L-Glutamine => Carbamoyl phosphate. 2 ATP + L-Glutamine + HCO3- + H2O <=> 2 ADP + Orthophosphate + L-Glutamate + Carbamoyl phosphate (R00575, EC 6.3.5.5). Catalysed by carbamoyl-phosphate synthase small subunit: carA (ACOJRU_06585).
* L-Glutamate <=> Ammonia. L-Glutamate + NADP+ + H2O <=> 2-Oxoglutarate + Ammonia + NADPH + H+ (R00248, EC 1.4.1.4). Catalysed by glutamate dehydrogenase (NADP+): gdhA (ACOJRU_09770).
* L-Glutamine => Ammonia. L-Glutamine + H2O <=> L-Glutamate + Ammonia (R00256, EC 3.5.1.2, 6.3.5.5). Catalysed by glutaminase: glsB (ACOJRU_12280); carbamoyl-phosphate synthase small subunit: carA.
